A KEGG organism pathway
Organism: Ruminococcus lactaris (Prokaryotes > Bacteria > Clostridia > Mediterraneibacter)
Projected from a reference pathway through KEGG orthologs, so not all of it need apply to this organism.

## Genes
secY (NQ541_02050): preprotein translocase subunit SecY [K03076]
secG (NQ541_09640): preprotein translocase subunit SecG [K03075]
NQ541_09160: protein translocase subunit SecDF [K12257]
yajC (NQ541_05035): preprotein translocase subunit YajC [K03210]
NQ541_12875: YidC/Oxa1 family membrane protein insertase [K03217]
secA (NQ541_08140): preprotein translocase subunit SecA [K03070; EC 7.4.2.8]
ffh (NQ541_08380): signal recognition particle protein [K03106; EC 3.6.5.4]
ffs (NQ541_01445): signal recognition particle sRNA large type [K01983]
ftsY (NQ541_06715): signal recognition particle-docking protein FtsY [K03110]
lepB (NQ541_03000): signal peptidase I [K03100; EC 3.4.21.89]
lepB (NQ541_08340): signal peptidase I [K03100; EC 3.4.21.89]
NQ541_12340: S24/S26 family peptidase [K13280; EC 3.4.21.89]

This pathway is Protein export - Ruminococcus lactaris.
KEGG pathway rlr03060
Class: Genetic Information Processing > Folding, sorting and degradation
